Riboflavin biosynthesis in Rhodomicrobium udaipurense

Class: Cofactor biosynthesis. Proteins placed by automatic annotation (unreviewed entries).

Sub-pathway: 2-hydroxy-3-oxobutyl phosphate from D-ribulose 5-phosphate
Step 1 of 1: 3,4-dihydroxy-2-butanone-4-phosphate synthase (EC 4.1.99.12). Genes: ribB (JDN41_02850, A0A8I1GET1)
  D-ribulose 5-phosphate = (2S)-2-hydroxy-3-oxobutyl phosphate + formate + H(+) [RHEA:18457]

Sub-pathway: 5-amino-6-(D-ribitylamino)uracil from GTP
Step 1 of 4: GTP cyclohydrolase II (EC 3.5.4.25). Genes: ribA (JDN41_10050, A0A8I1GF83)
  GTP + 4 H2O = 2,5-diamino-6-hydroxy-4-(5-phosphoribosylamino)-pyrimidine + formate + 2 phosphate + 3 H(+) [RHEA:23704]
Step 2 of 4: diaminohydroxyphosphoribosylaminopyrimidine deaminase (EC 3.5.4.26); 5-amino-6-(5-phosphoribosylamino)uracil reductase (EC 1.1.1.193). Genes: ribD (JDN41_02860, A0A8I1G8G7)
  2,5-diamino-6-hydroxy-4-(5-phosphoribosylamino)-pyrimidine + H2O + H(+) = 5-amino-6-(5-phospho-D-ribosylamino)uracil + NH4(+) [RHEA:21868]
  5-amino-6-(5-phospho-D-ribitylamino)uracil + NADP(+) = 5-amino-6-(5-phospho-D-ribosylamino)uracil + NADPH + H(+) [RHEA:17845]

Sub-pathway: riboflavin from 2-hydroxy-3-oxobutyl phosphate and 5-amino-6-(D-ribitylamino)uracil
Step 1 of 2: 6,7-dimethyl-8-ribityllumazine synthase (EC 2.5.1.78). Genes: ribH (JDN41_02845, A0A8I1GB49)
  (2S)-2-hydroxy-3-oxobutyl phosphate + 5-amino-6-(D-ribitylamino)uracil = 6,7-dimethyl-8-(1-D-ribityl)lumazine + phosphate + 2 H2O + H(+) [RHEA:26152]
